Organism: Escherichia coli O157 H7 str Sakai, genome GCF_000008865.2 (Gammaproteobacteria); 21 of 21 orthologous groups of one pathway present.

- RpsA, Ribosomal protein S1 (COG0539): ECs_0994 (NP_309021.1, 557 aa)
- RpsB, Ribosomal protein S2 (COG0052): ECs_0171 (NP_308198.1, 241 aa)
- RpsC, Ribosomal protein S3 (COG0092): ECs_4179 (NP_312206.1, 233 aa)
- RpsD, Ribosomal protein S4 or related protein (COG0522): ECs_4161 (NP_312188.1, 206 aa)
- RpsE, Ribosomal protein S5 (COG0098): ECs_4168 (NP_312195.1, 167 aa)
- RpsF, Ribosomal protein S6 (COG0360): ECs_5176 (NP_313203.1, 131 aa)
- RpsG, Ribosomal protein S7 (COG0049): ECs_4192 (NP_312219.1, 156 aa)
- RpsH, Ribosomal protein S8 (COG0096): ECs_4171 (NP_312198.1, 130 aa)
- RpsI, Ribosomal protein S9 (COG0103): ECs_4103 (NP_312130.1, 130 aa)
- RpsJ, Ribosomal protein S10 (COG0051): ECs_4186 (NP_312213.1, 103 aa)
- RpsK, Ribosomal protein S11 (COG0100): ECs_4162 (NP_312189.1, 129 aa)
- RpsL, Ribosomal protein S12 (COG0048): ECs_4193 (NP_312220.1, 124 aa)
- RpsM, Ribosomal protein S13 (COG0099): ECs_4163 (NP_312190.1, 118 aa)
- RpsN, Ribosomal protein S14 (COG0199): ECs_4172 (NP_312199.1, 101 aa)
- RpsO, Ribosomal protein S15P/S13E (COG0184): ECs_4046 (NP_312073.1, 89 aa)
- RpsP, Ribosomal protein S16 (COG0228): ECs_3472 (NP_311499.1, 82 aa)
- RpsQ, Ribosomal protein S17 (COG0186): ECs_4176 (NP_312203.1, 84 aa)
- RpsR, Ribosomal protein S18 (COG0238): ECs_5178 (NP_313205.1, 75 aa)
- RpsS, Ribosomal protein S19 (COG0185): ECs_4181 (NP_312208.1, 92 aa)
- RpsT, Ribosomal protein S20 (COG0268): ECs_0026 (NP_308053.1, 87 aa)
- RpsU, Ribosomal protein S21 (COG0828): ECs_3948 (NP_311975.1, 71 aa)

Pathway or system: Ribosome 30S subunit.
